Porphyrin and chlorophyll metabolism in Metallosphaera sedula DSM 5348
Subsystem of KBase model GCF_000016605.1, a genome-scale metabolic model of Metallosphaera sedula DSM 5348. It holds 33 reactions and 18 genes.
The model file names no subsystems; reactions are grouped by the subsystem or pathway that their identifiers have in BiGG, VMH, KEGG or MetaCyc, so a group may be only a fragment of its pathway.

1. S-Adenosyl-L-methionine:precorrin-4 C20-methyltransferase, EC 2.1.1.130
   S-Adenosyl-L-methionine + Precorrin 2 <=> S-Adenosyl-homocysteine + H+ + Precorrin 3A  (cytosol)
   Genes: MSED_RS03525

2. cobalt-precorrin-4 methyltransferase, EC 2.1.1.133
   S-Adenosyl-L-methionine + Cobalt-precorrin 4 <=> S-Adenosyl-homocysteine + H+ + Cobalt-precorrin 5  (cytosol)
   Genes: MSED_RS03530

3. S-adenosyl-L-methionine:precorrin-4 C11 methyltransferase, EC 2.1.1.133
   S-Adenosyl-L-methionine + Precorrin 4 <=> S-Adenosyl-homocysteine + H+ + Precorrin 5  (cytosol)
   Genes: MSED_RS03530

4. S-Adenosyl-L-methionine:precorrin-3B C17-methyltransferase, EC 2.1.1.131
   S-Adenosyl-L-methionine + Precorrin 3B <=> S-Adenosyl-homocysteine + 2 H+ + Precorrin 4  (cytosol)
   Genes: MSED_RS10710

5. precorrin-3B C17-methyltransferase, EC 2.1.1.131
   S-Adenosyl-L-methionine + Cobalt-precorrin 3 <=> S-Adenosyl-homocysteine + Cobalt-precorrin 4  (cytosol)
   Genes: MSED_RS10710

6. 5-aminolevulinate hydro-lyase (adding 5-aminolevulinate and cyclizing; porphobilinogen-forming), EC 4.2.1.24
   2 5-Aminolevulinate => 2 H2O + H+ + Porphobilinogen  (cytosol)
   Genes: hemB

7. porphobilinogen:(4-[2-carboxyethyl]-3-[carboxymethyl]pyrrol-2-yl)methyltransferase (hydrolysing), EC 2.5.1.61, 4.3.1.8
   H2O + 4 Porphobilinogen => 4 NH3 + Hydroxymethylbilane  (cytosol)
   Genes: hemC

8. Hydroxymethylbilane hydro-lyase(cyclizing), EC 4.2.1.75
   Hydroxymethylbilane <=> H2O + UroporphyrinogenIII  (cytosol)
   Genes: MSED_RS01135

9. Uroporphyrinogen-III carboxy-lyase, EC 4.1.1.37
   4 H+ + UroporphyrinogenIII => 4 CO2 + CoproporphyrinogenIII  (cytosol)

10. Coproporphyrinogen:oxygen oxidoreductase(decarboxylating), EC 1.3.3.3
   O2 + 2 H+ + CoproporphyrinogenIII => 2 H2O + 2 CO2 + ProtoporphyrinogenIX  (cytosol)

11. Protoporphyrinogen-IX:oxygen oxidoreductase, EC 1.3.3.4
   3 O2 + 2 ProtoporphyrinogenIX => 6 H2O + 2 Protoporphyrin  (cytosol)

12. protoheme ferro-lyase (protoporphyrin-forming), EC 4.99.1.1
   Protoporphyrin + Fe2+ => Heme + 2 H+  (cytosol)

13. protoheme IX farnesyltransferase, EC 2.5.1.-
   H2O + Heme + Farnesyldiphosphate <=> PPi + H+ + hemeO  (cytosol)
   Genes: cyoE

14. L-threonine-O-3-phosphate carboxy-lyase, EC 4.1.1.81
   H+ + L-Threonine phosphate => CO2 + (R)-1-Aminopropan-2-yl phosphate  (cytosol)
   Genes: MSED_RS11165

15. adenosylcobyric acid:(R)-1-aminopropan-2-yl phosphate ligase, EC 6.3.1.10
   ATP + (R)-1-Aminopropan-2-yl phosphate + Adenosylcobyric acid <=> ADP + Phosphate + H+ + Adenosyl cobinamide phosphate  (cytosol)
   Genes: MSED_RS01040

16. Adenosyl cobinamide phosphate guanyltransferase, EC 2.7.7.62
   GTP + Adenosyl cobinamide phosphate => PPi + H+ + Adenosylcobinamide-GDP  (cytosol)

17. Adenosylcobalamin 5'-phosphate synthase, EC 2.7.8.26
   alpha-Ribazole + Adenosylcobinamide-GDP <=> H+ + GMP + Calomide  (cytosol)
   Genes: MSED_RS01045

18. (S)-4-Amino-5-oxopentanoate 4,5-aminomutase, EC 5.4.3.8
   5-Aminolevulinate <=> L-Glutamate1-semialdehyde  (cytosol)
   Genes: hemL

19. L-glutamate-semialdehyde: NADP+ oxidoreductase(L-glutamyl-tRNA(Glu)-forming), EC 1.2.1.70
   NADPH + H+ + L-Glutamyl-tRNA-Glu <=> NADP + L-Glutamate1-semialdehyde + tRNA-Glu  (cytosol)
   Genes: MSED_RS01115

20. L-Glutamate:tRNA(Glu) ligase (AMP-forming), EC 6.1.1.17, 6.1.1.24
   ATP + L-Glutamate + tRNA-Glu => PPi + AMP + H+ + L-Glutamyl-tRNA-Glu  (cytosol)
   Genes: MSED_RS10900

21. adenosylcobyric acid synthase (glutamine-hydrolysing), EC 6.3.5.10
   4 H2O + 4 ATP + 4 L-Glutamine + Adenosyl cobyrinate diamide <=> 4 ADP + 4 Phosphate + 4 L-Glutamate + 4 H+ + Adenosylcobyric acid  (cytosol)
   Genes: MSED_RS01050

22. adenosylcobinamide amidohydrolase, EC 3.5.1.90
   1-Aminopropan-2-ol + Adenosylcobyric acid <=> H2O + Adenosyl cobinamide  (cytosol)
   Genes: MSED_RS05495

23. adenosylcobyric acid:(R)-1-aminopropan-2-ol ligase (ADP-forming), EC 6.3.1.10
   ATP + 1-Aminopropan-2-ol + Adenosylcobyric acid <=> ADP + Phosphate + H+ + Adenosyl cobinamide  (cytosol)
   Genes: MSED_RS01040

24. Adenosyl cobinamide kinase, EC 2.7.1.156
   ATP + Adenosyl cobinamide => ADP + H+ + Adenosyl cobinamide phosphate  (cytosol)

25. precorrin-8X methylmutase, EC 5.4.1.2, 5.4.99.60
   2 H+ + Cobalt-precorrin 8 <=> Cobyrinate  (cytosol)
   Genes: MSED_RS10745

26. cob(II)yrinic acid-a,c-diamide:FMN oxidoreductase, EC 1.16.8.1
   FMNH2 + 2 Cob(II)yrinate diamide <=> FMN + 3 H+ + 2 Cob(I)yrinate diamide  (cytosol)
   Genes: bluB

27. Nicotinate-nucleotide:dimethylbenzimidazole phospho-D-ribosyltransferase, EC 2.4.2.21
   Nicotinate ribonucleotide + Dimethylbenzimidazole <=> H+ + Niacin + alpha-Ribazole 5'-phosphate  (cytosol)
   Genes: cobT

28. alpha-ribazole 5-phosphate phosphatase, EC 3.1.3.73
   H2O + alpha-Ribazole 5'-phosphate => Phosphate + alpha-Ribazole  (cytosol)

29. Precorrin 8X 11,12-methylmutase, EC 5.4.1.2, 5.4.99.61
   3 H+ + Precorrin 8 <=> Hydrogenobyrinate  (cytosol)
   Genes: MSED_RS10745

30. S-Adenosyl-L-methionine:uroporphyrin-III C-methyltransferase, EC 1.3.1.76
   NAD + Precorrin 2 => NADH + 2 H+ + Sirohydrochlorin  (cytosol)

31. S-Adenosyl-L-methionine:uroporphyrin-III C-methyltransferase, EC 4.99.1.4
   Sirohydrochlorin + Fe2+ => 2 H+ + Siroheme  (cytosol)

32. Fe(II):oxygen oxidoreductase, EC 1.16.3.1
   2 H2O + 4 fe3 => O2 + 4 H+ + 4 Fe2+  (cytosol)

33. ATP:cobinamide Cobeta-adenosyltransferase, EC 2.5.1.17
   ATP + H+ + Cobinamide => Triphosphate + Adenosyl cobinamide  (cytosol)

Genes: MSED_RS03530, MSED_RS01040, MSED_RS03525, hemC, MSED_RS01135, MSED_RS10900, hemB, MSED_RS11165, hemL, MSED_RS01050, MSED_RS10745, cyoE, bluB, MSED_RS01045, MSED_RS10710, MSED_RS05495, cobT, MSED_RS01115